MapMan bin: Cell wall organisation > pectin > homogalacturonan > biosynthesis > GAUT1:GAUT7 galacturonosyltransferase heterodimer > component GAUT1
Species: Acer truncatum
Database: MapMan bin assignment (PLAZA 5.0)
Identifier: 21.3.1.1.1.1
Parent bin: Cell wall organisation > pectin > homogalacturonan > biosynthesis > GAUT1:GAUT7 galacturonosyltransferase heterodimer

Genes assigned to this bin (1):
- Atru.chr5.364
